(S)-3-hydroxy-3-methylglutaryl-CoA degradation in Nyctereutes procyonoides

Class: Metabolic intermediate metabolism. Proteins placed by automatic annotation (unreviewed entries).

Sub-pathway: acetoacetate from (S)-3-hydroxy-3-methylglutaryl-CoA
Step 1 of 1: hydroxymethylglutaryl-CoA lyase (EC 4.1.3.4). Genes: NYPRO_LOCUS11244 (A0A811YLW9), NYPRO_LOCUS10771 (A0A811YNP2)
  (3S)-3-hydroxy-3-methylglutaryl-CoA = acetoacetate + acetyl-CoA [RHEA:24404]
